Pathway: Biotin metabolism - Arachidicoccus ginsenosidivorans
KEGG pathway agi00780
Organism: Arachidicoccus ginsenosidivorans (Prokaryotes > Bacteria > Bacteroidota > Arachidicoccus)
The steps and any description are KEGG's general ones. This genome's genes are matched to them by orthology.
Class: Metabolism > Metabolism of cofactors and vitamins

Biotin (vitamin H or vitamin B7) is the essential cofactor of biotin-dependent carboxylases, such as pyruvate carboxylase and acetyl-CoA carboxylase. Mammals cannot synthesize biotin, while in bacteria, fungi, and plants it is synthesized from pimelate thioester through different pathways. In E. coli and many organisms, pimelate thioester is derived from malonyl-ACP. The pathway starts with the methylation to malonyl-ACP methyl ester, followed by the fatty acid chain elongation cycle to form pimeloyl-ACP methyl ester, which is then demethylated to form pimeloyl-ACP. Pimeloyl-ACP is converted to biotin through the final four steps in the biotin bicyclic ring assembly, which are conserved among biotin-producing organisms. In B. subtilis, biotin is derived from pimeloyl-ACP formed by oxidative cleavage of long-chain acyl-ACPs. Some bacteria synthesize biotin from pimeloyl-CoA derived from pimelate. Biotin is covalently attached to biotin-dependent carboxylase by biotin protein ligase, also known as holocarboxylase synthase in mammals, to form an active holocarboxylase. After degradation of the biotinylated carboxylase into biocytin, it is further degraded by biotinidase to release free biotin, which is recycled in holocarboxylase synthesis. Biotin is catabolized by beta-oxidation of the valeric acid side chain or oxidation of sulfur in the heterocyclic ring.

Pimeloyl-ACP biosynthesis, BioC-BioH pathway, malonyl-ACP => pimeloyl-ACP (module M00572, partly present):
(1) Malonyl-[acyl-carrier protein] => Malonyl-[acp] methyl ester. Reaction R09543. No gene is listed for this step.
(2) Malonyl-[acp] methyl ester => 3-Ketoglutaryl-[acp] methyl ester. Malonyl-[acp] methyl ester + Malonyl-[acyl-carrier protein] <=> 3-Ketoglutaryl-[acp] methyl ester + CO2 + Acyl-carrier protein (R10115, EC 2.3.1.179, 2.3.1.41). Catalysed by 3-oxoacyl-[acyl-carrier-protein] synthase I: FSB73_05835, FSB73_05845; 3-oxoacyl-[acyl-carrier-protein] synthase II: fabF (FSB73_08530).
(3) 3-Ketoglutaryl-[acp] methyl ester => 3-Hydroxyglutaryl-[acp] methyl ester. 3-Ketoglutaryl-[acp] methyl ester + NADPH + H+ <=> 3-Hydroxyglutaryl-[acp] methyl ester + NADP+ (R10116, EC 1.1.1.100). Catalysed by 3-oxoacyl-[acyl-carrier protein] reductase: FSB73_03665, FSB73_05820, fabG (FSB73_06570), FSB73_16525.
(4) 3-Hydroxyglutaryl-[acp] methyl ester => Enoylglutaryl-[acp] methyl ester. 3-Hydroxyglutaryl-[acp] methyl ester <=> Enoylglutaryl-[acp] methyl ester + H2O (R10117, EC 4.2.1.59). Catalysed by 3-hydroxyacyl-[acyl-carrier-protein] dehydratase: FSB73_05850.
(5) Enoylglutaryl-[acp] methyl ester => Glutaryl-[acp] methyl ester. Enoylglutaryl-[acp] methyl ester + NADPH + H+ <=> Glutaryl-[acp] methyl ester + NADP+ (R10118, EC 1.3.1.10). Catalysed by enoyl-[acyl-carrier protein] reductase I: FSB73_05830, FSB73_10240.
(6) Glutaryl-[acp] methyl ester => 3-Ketopimeloyl-[acp] methyl ester. Glutaryl-[acp] methyl ester + Malonyl-[acyl-carrier protein] <=> 3-Ketopimeloyl-[acp] methyl ester + CO2 + Acyl-carrier protein (R10119, EC 2.3.1.179, 2.3.1.41). Catalysed by 3-oxoacyl-[acyl-carrier-protein] synthase I: FSB73_05835, FSB73_05845; 3-oxoacyl-[acyl-carrier-protein] synthase II: fabF.
(7) 3-Ketopimeloyl-[acp] methyl ester => 3-Hydroxypimeloyl-[acp] methyl ester. 3-Ketopimeloyl-[acp] methyl ester + NADPH + H+ <=> 3-Hydroxypimeloyl-[acp] methyl ester + NADP+ (R10120, EC 1.1.1.100). Catalysed by 3-oxoacyl-[acyl-carrier protein] reductase: FSB73_03665, FSB73_05820, fabG, FSB73_16525.
(8) 3-Hydroxypimeloyl-[acp] methyl ester => Enoylpimeloyl-[acp] methyl ester. 3-Hydroxypimeloyl-[acp] methyl ester <=> Enoylpimeloyl-[acp] methyl ester + H2O (R10121, EC 4.2.1.59). Catalysed by 3-hydroxyacyl-[acyl-carrier-protein] dehydratase: FSB73_05850.
(9) Enoylpimeloyl-[acp] methyl ester => Pimeloyl-[acyl-carrier protein] methyl ester. Enoylpimeloyl-[acp] methyl ester + NADPH + H+ <=> Pimeloyl-[acyl-carrier protein] methyl ester + NADP+ (R10122, EC 1.3.1.10). Catalysed by enoyl-[acyl-carrier protein] reductase I: FSB73_05830, FSB73_10240.
(10) Pimeloyl-[acyl-carrier protein] methyl ester => Pimeloyl-[acyl-carrier protein]. Reaction R09725. No gene is listed for this step.

Biotin biosynthesis, pimeloyl-ACP/CoA => biotin (module M00123, partly present):
(1) Pimeloyl-[acyl-carrier protein] => 8-Amino-7-oxononanoate. Pimeloyl-[acyl-carrier protein] + L-Alanine <=> 8-Amino-7-oxononanoate + Acyl-carrier protein + CO2 (R10124, EC 2.3.1.47). Catalysed by 8-amino-7-oxononanoate synthase: FSB73_17570.
(2) New starting compound: Pimeloyl-CoA => 8-Amino-7-oxononanoate. Pimeloyl-CoA + L-Alanine <=> 8-Amino-7-oxononanoate + CoA + CO2 (R03210, EC 2.3.1.47). Catalysed by 8-amino-7-oxononanoate synthase: FSB73_17570.
(3) 8-Amino-7-oxononanoate => 7,8-Diaminononanoate. Reaction R03231. No gene is listed for this step.
(4) 7,8-Diaminononanoate => Dethiobiotin. Reaction R03182. No gene is listed for this step.
(5) Dethiobiotin => Biotin. Dethiobiotin + Sulfur donor + 2 S-Adenosyl-L-methionine + 2 e- + 2 H+ <=> Biotin + 2 L-Methionine + 2 5'-Deoxyadenosine (R01078, EC 2.8.1.6). Catalysed by biotin synthase: bioB (FSB73_01985).

Further reactions:
* Biotin => Biotinyl-5'-AMP. ATP + Biotin <=> Diphosphate + Biotinyl-5'-AMP (R01074, EC 6.3.4.15). Catalysed by BirA family transcriptional regulator, biotin operon repressor / biotin---[acetyl-CoA-carboxylase] ligase: FSB73_11060.
* Biotinyl-5'-AMP => Holo-[carboxylase]. Biotinyl-5'-AMP + Apo-[carboxylase] <=> AMP + Holo-[carboxylase] (R05145, EC 6.3.4.15). Catalysed by BirA family transcriptional regulator, biotin operon repressor / biotin---[acetyl-CoA-carboxylase] ligase: FSB73_11060.
